Organism: Escherichia coli (strain B / BL21-DE3)
Category: Metabolite Pathway / Metabolic
Propagated by homology from SMP0001902

## Reactions among these elements
1. molybdenum cofactor + Cytidine triphosphate + Hydrogen Ion => Pyrophosphate + Cytidylyl molybdenum cofactor; enzyme: molybdenum cofactor cytidylyltransferase

## Compounds and other labels in the diagram
(2-amino-4-hydroxy-7,8-dihydropteridin-6-yl)methyl diphosphate; 6-hydroxymethyl-7,8-dihydropterin; 7,8-Dihydroneopterin; 7,8-dihydroneopterin 3'-phosphate; 7,8-dihydroneopterin 3'-triphosphate; Adenosine monophosphate; Adenosine triphosphate; Adenylyl-molybdopterin; Cyclic pyranopterin monophosphate; Cytidine triphosphate; Cytidylyl molybdenum cofactor; Formic acid; Glycolaldehyde; Guanosine triphosphate; Hydrogen Ion; Magnesium; Molybdate; molybdenum cofactor; Molybdopterin; Phosphate; Protein; Pyrophosphate; thiocarboxylated small subunit of molybdopterin synthase; Water

## Summary
GTP, produced in the nucleotide de novo biosyntheis pathway, interacts with a water molecule through a GTP cyclohydrolase resulting in a formate, hydrogen ion and a 7,8-dihydroneopterin 3'-triphosphate. The latter compound interacts with a water molecule through a dihydroneopterin triphosphate pyrophosphohydrolase resulting in the release of a pyrophosphate, a hydrogen ion and a 7,8-dihydroneopterin 3'-phosphate. The latter compound interacts with water spontaneously resulting in the release of a phosphate and a 7,8 dihydroneopterin. The latter compound interacts with a dihydroneopterin aldolase resulting in the release of a glycolaldehyde and a 6-hydroxymethyl-7,8-dihydropterin. This compound then is then diphosphorylated by reacting with a ATP driven 6-hydroxymethyl-7,8-dihydropterin pyrophosphokinase resulting in the release of a hydrogen ion, an AMP and 6-hydroxymethyl-7,8-dihydropterin diphosphate. GTP interacts with a cyclic pyranopterin monophosphate synthase resulting in the release of a diphosphate and a cyclic pyranopterin phosphate. The latter compound interacts with a thiocarboxylated small subunit of molybdopterin synthase (a protein) and a water molecule through a molybdopterin synthase resulting in the release of 4 hydrogen ions, 2 small subunits of molybdopterin synthase and a molybdopterin. The molybdopterin interacts with an ATP and a hydrogen ion through a molybdopterin adenylyltransferase resulting in the release of a diphosphate and a molybdopterin adenine dinucleotide. The latter compound is then metabolized by a hydrogen ion and a molybdate through a molybdopterin molybdenumtransferase resulting in the release of an AMP, a water molecule and a molybdopterin cofactor. The molybdopterin cofactor can procede to the guanylyl molybdenum cofactor biosynthesis pathway or it can be metabolized into a cytidylyl molybdenum cofactor by interacting with a CTP and a hydrogen ion through a molybdenym cofactor cytidylyltransferase resulting in the release of a pyrophosphate and a cytidyllyl molybdenum cofactor

Pathway: GTP Degradation and Molybdenum Cofactor Biosynthesis (SMP0451691)